Coenzyme A biosynthesis in Cruoricaptor ignavus

Class: Cofactor biosynthesis. Proteins placed by automatic annotation (unreviewed entries).

Sub-pathway: CoA from (R)-pantothenate
Step 1 of 5: pantothenate kinase (EC 2.7.1.33). Genes: coaX (SAMN05443429_10456, A0A1M6DQ47)
  (R)-pantothenate + ATP = (R)-4'-phosphopantothenate + ADP + H(+) [RHEA:16373]
Step 3 of 5: phosphopantothenoylcysteine decarboxylase (EC 4.1.1.36); phosphopantothenate--cysteine ligase (CTP) (EC 6.3.2.5). Genes: coaBC (SAMN05443429_10419, A0A1M6DLG2)
  N-[(R)-4-phosphopantothenoyl]-L-cysteine + H(+) = (R)-4'-phosphopantetheine + CO2 [RHEA:16793]
  (R)-4'-phosphopantothenate + L-cysteine + CTP = N-[(R)-4-phosphopantothenoyl]-L-cysteine + CMP + diphosphate + H(+) [RHEA:19397]
Step 4 of 5: pantetheine-phosphate adenylyltransferase (EC 2.7.7.3). Genes: coaD (SAMN05443429_101103, A0A1M6A1K3)
  (R)-4'-phosphopantetheine + ATP + H(+) = 3'-dephospho-CoA + diphosphate [RHEA:19801]
Step 5 of 5: dephospho-CoA kinase (EC 2.7.1.24). Genes: coaE (SAMN05443429_101208, A0A1M6AAF4)
  3'-dephospho-CoA + ATP = ADP + CoA + H(+) [RHEA:18245]
